Organism: Croceimicrobium hydrocarbonivorans. Proteins placed by automatic annotation (unreviewed entries).

Sub-pathway: malonyl-CoA from acetyl-CoA
Step 1 of 1: biotin carboxylase (EC 6.3.4.14). Genes: accC (H4K34_07720, A0A7H0VJ20)
  N(6)-biotinyl-L-lysyl-[protein] + hydrogencarbonate + ATP = N(6)-carboxybiotinyl-L-lysyl-[protein] + ADP + phosphate + H(+) [RHEA:13501]
Step 1 of 1: acetyl-CoA carboxytransferase (EC 2.1.3.15). Genes: accD (H4K34_03230, A0A7H0VGM0), accA (H4K34_04235, A0A7H0VH65)
  N(6)-carboxybiotinyl-L-lysyl-[protein] + acetyl-CoA = N(6)-biotinyl-L-lysyl-[protein] + malonyl-CoA [RHEA:54728]

Not placed at a step:
Other members. Genes: accC (H4K34_17735, A0A7H0VEP0)

Pathway: malonyl-CoA biosynthesis (lipid metabolism) in Croceimicrobium hydrocarbonivorans.
